# Fatty acid elongation - Aotus nancymaae (Ma's night monkey)
KEGG pathway anan00062
Organism: Aotus nancymaae (Ma's night monkey) (Eukaryotes > Animals > Mammals > Primates)
Genes are placed on KEGG's reference pathway by orthology. The organism may not use every step.
Class: Metabolism > Lipid metabolism

Fatty acid elongation in mitochondria (module M00085, complete in this genome)
Step 1: Acyl-CoA + Acetyl-CoA => 3-Oxoacyl-CoA. Acyl-CoA + Acetyl-CoA <=> CoA + 3-Oxoacyl-CoA (R00391, EC 2.3.1.16). Catalysed by acetyl-CoA acyltransferase 2: ACAA2 (105709025); acetyl-CoA acyltransferase: HADHB (105706959).
Step 2: 3-Oxoacyl-CoA <=> (3S)-3-Hydroxyacyl-CoA. (3S)-3-Hydroxyacyl-CoA + NAD+ <=> 3-Oxoacyl-CoA + NADH + H+ (R01778, EC 1.1.1.211, 1.1.1.35). Catalysed by 3-hydroxyacyl-CoA dehydrogenase: HADH (105706273); enoyl-CoA hydratase / long-chain 3-hydroxyacyl-CoA dehydrogenase: HADHA (105706957), 105709061.
Step 3: (3S)-3-Hydroxyacyl-CoA <=> trans-2,3-Dehydroacyl-CoA. (3S)-3-Hydroxyacyl-CoA <=> trans-2,3-Dehydroacyl-CoA + H2O (R02685, EC 4.2.1.17). Catalysed by enoyl-CoA hydratase: ECHS1 (105732193); enoyl-CoA hydratase / long-chain 3-hydroxyacyl-CoA dehydrogenase: HADHA, 105709061.
Step 4: trans-2,3-Dehydroacyl-CoA => Acyl-CoA. Acyl-CoA + NADP+ <=> trans-2,3-Dehydroacyl-CoA + NADPH + H+ (R07162, EC 1.3.1.38). Catalysed by mitochondrial enoyl-[acyl-carrier protein] reductase / trans-2-enoyl-CoA reductase: MECR (105708481).
Step 5: From the substrate of step 1: Butanoyl-CoA + Acetyl-CoA => 3-Oxohexanoyl-CoA. Acetyl-CoA + Butanoyl-CoA <=> CoA + 3-Oxohexanoyl-CoA (R01177, EC 2.3.1.16). Catalysed by acetyl-CoA acyltransferase 2: ACAA2; acetyl-CoA acyltransferase: HADHB.
Step 6: 3-Oxohexanoyl-CoA <=> (S)-Hydroxyhexanoyl-CoA. (S)-Hydroxyhexanoyl-CoA + NAD+ <=> 3-Oxohexanoyl-CoA + NADH + H+ (R04748, EC 1.1.1.211, 1.1.1.35). Catalysed by 3-hydroxyacyl-CoA dehydrogenase: HADH; enoyl-CoA hydratase / long-chain 3-hydroxyacyl-CoA dehydrogenase: HADHA, 105709061.
Step 7: (S)-Hydroxyhexanoyl-CoA <=> trans-Hex-2-enoyl-CoA. (S)-Hydroxyhexanoyl-CoA <=> trans-Hex-2-enoyl-CoA + H2O (R04749, EC 4.2.1.17). Catalysed by enoyl-CoA hydratase: ECHS1; enoyl-CoA hydratase / long-chain 3-hydroxyacyl-CoA dehydrogenase: HADHA, 105709061.
Step 8: trans-Hex-2-enoyl-CoA => Hexanoyl-CoA. trans-Hex-2-enoyl-CoA + NADPH + H+ <=> Hexanoyl-CoA + NADP+ (R06985, EC 1.3.1.38). Catalysed by mitochondrial enoyl-[acyl-carrier protein] reductase / trans-2-enoyl-CoA reductase: MECR.
Step 9: Hexanoyl-CoA + Acetyl-CoA => 3-Oxooctanoyl-CoA. Hexanoyl-CoA + Acetyl-CoA <=> CoA + 3-Oxooctanoyl-CoA (R04747, EC 2.3.1.16). Catalysed by acetyl-CoA acyltransferase 2: ACAA2; acetyl-CoA acyltransferase: HADHB.
Step 10: 3-Oxooctanoyl-CoA <=> (S)-3-Hydroxyoctanoyl-CoA. (S)-3-Hydroxyoctanoyl-CoA + NAD+ <=> 3-Oxooctanoyl-CoA + NADH + H+ (R04745, EC 1.1.1.211, 1.1.1.35). Catalysed by 3-hydroxyacyl-CoA dehydrogenase: HADH; enoyl-CoA hydratase / long-chain 3-hydroxyacyl-CoA dehydrogenase: HADHA, 105709061.
Step 11: (S)-3-Hydroxyoctanoyl-CoA <=> trans-Oct-2-enoyl-CoA. (S)-3-Hydroxyoctanoyl-CoA <=> trans-Oct-2-enoyl-CoA + H2O (R04746, EC 4.2.1.17). Catalysed by enoyl-CoA hydratase: ECHS1; enoyl-CoA hydratase / long-chain 3-hydroxyacyl-CoA dehydrogenase: HADHA, 105709061.
Step 12: trans-Oct-2-enoyl-CoA => Octanoyl-CoA. Octanoyl-CoA + NADP+ <=> trans-Oct-2-enoyl-CoA + NADPH + H+ (R03776, EC 1.3.1.38). Catalysed by mitochondrial enoyl-[acyl-carrier protein] reductase / trans-2-enoyl-CoA reductase: MECR.
Step 13: Octanoyl-CoA + Acetyl-CoA => 3-Oxodecanoyl-CoA. Octanoyl-CoA + Acetyl-CoA <=> CoA + 3-Oxodecanoyl-CoA (R03778, EC 2.3.1.16). Catalysed by acetyl-CoA acyltransferase 2: ACAA2; acetyl-CoA acyltransferase: HADHB.
Step 14: 3-Oxodecanoyl-CoA <=> (S)-Hydroxydecanoyl-CoA. (S)-Hydroxydecanoyl-CoA + NAD+ <=> 3-Oxodecanoyl-CoA + NADH + H+ (R04743, EC 1.1.1.211, 1.1.1.35). Catalysed by 3-hydroxyacyl-CoA dehydrogenase: HADH; enoyl-CoA hydratase / long-chain 3-hydroxyacyl-CoA dehydrogenase: HADHA, 105709061.
Step 15: (S)-Hydroxydecanoyl-CoA <=> trans-Dec-2-enoyl-CoA. (S)-Hydroxydecanoyl-CoA <=> trans-Dec-2-enoyl-CoA + H2O (R04744, EC 4.2.1.17). Catalysed by enoyl-CoA hydratase: ECHS1; enoyl-CoA hydratase / long-chain 3-hydroxyacyl-CoA dehydrogenase: HADHA, 105709061.
Step 16: trans-Dec-2-enoyl-CoA => Decanoyl-CoA. Decanoyl-CoA + NADP+ <=> trans-Dec-2-enoyl-CoA + NADPH + H+ (R04753, EC 1.3.1.38). Catalysed by mitochondrial enoyl-[acyl-carrier protein] reductase / trans-2-enoyl-CoA reductase: MECR.
Step 17: Decanoyl-CoA + Acetyl-CoA => 3-Oxododecanoyl-CoA. Decanoyl-CoA + Acetyl-CoA <=> CoA + 3-Oxododecanoyl-CoA (R04742, EC 2.3.1.16). Catalysed by acetyl-CoA acyltransferase 2: ACAA2; acetyl-CoA acyltransferase: HADHB.
Step 18: 3-Oxododecanoyl-CoA <=> (S)-3-Hydroxydodecanoyl-CoA. (S)-3-Hydroxydodecanoyl-CoA + NAD+ <=> 3-Oxododecanoyl-CoA + NADH + H+ (R04741, EC 1.1.1.211, 1.1.1.35). Catalysed by 3-hydroxyacyl-CoA dehydrogenase: HADH; enoyl-CoA hydratase / long-chain 3-hydroxyacyl-CoA dehydrogenase: HADHA, 105709061.
Step 19: (S)-3-Hydroxydodecanoyl-CoA <=> 2-trans-Dodecenoyl-CoA. (S)-3-Hydroxydodecanoyl-CoA <=> 2-trans-Dodecenoyl-CoA + H2O (R04170, EC 4.2.1.17). Catalysed by enoyl-CoA hydratase: ECHS1; enoyl-CoA hydratase / long-chain 3-hydroxyacyl-CoA dehydrogenase: HADHA, 105709061.
Step 20: 2-trans-Dodecenoyl-CoA => Lauroyl-CoA. Lauroyl-CoA + NADP+ <=> 2-trans-Dodecenoyl-CoA + NADPH + H+ (R03856, EC 1.3.1.38). Catalysed by mitochondrial enoyl-[acyl-carrier protein] reductase / trans-2-enoyl-CoA reductase: MECR.
Step 21: Lauroyl-CoA + Acetyl-CoA => 3-Oxotetradecanoyl-CoA. Lauroyl-CoA + Acetyl-CoA <=> CoA + 3-Oxotetradecanoyl-CoA (R03858, EC 2.3.1.16). Catalysed by acetyl-CoA acyltransferase 2: ACAA2; acetyl-CoA acyltransferase: HADHB.
Step 22: 3-Oxotetradecanoyl-CoA <=> (S)-3-Hydroxytetradecanoyl-CoA. (S)-3-Hydroxytetradecanoyl-CoA + NAD+ <=> 3-Oxotetradecanoyl-CoA + NADH (R04739, EC 1.1.1.211, 1.1.1.35). Catalysed by 3-hydroxyacyl-CoA dehydrogenase: HADH; enoyl-CoA hydratase / long-chain 3-hydroxyacyl-CoA dehydrogenase: HADHA, 105709061.
Step 23: (S)-3-Hydroxytetradecanoyl-CoA <=> trans-Tetradec-2-enoyl-CoA. (S)-3-Hydroxytetradecanoyl-CoA <=> trans-Tetradec-2-enoyl-CoA + H2O (R04740, EC 4.2.1.17). Catalysed by enoyl-CoA hydratase: ECHS1; enoyl-CoA hydratase / long-chain 3-hydroxyacyl-CoA dehydrogenase: HADHA, 105709061.
Step 24: trans-Tetradec-2-enoyl-CoA => Tetradecanoyl-CoA. Tetradecanoyl-CoA + NADP+ <=> trans-Tetradec-2-enoyl-CoA + NADPH + H+ (R03989, EC 1.3.1.38). Catalysed by mitochondrial enoyl-[acyl-carrier protein] reductase / trans-2-enoyl-CoA reductase: MECR.
Step 25: Tetradecanoyl-CoA + Acetyl-CoA => 3-Oxopalmitoyl-CoA. Tetradecanoyl-CoA + Acetyl-CoA <=> CoA + 3-Oxopalmitoyl-CoA (R03991, EC 2.3.1.16). Catalysed by acetyl-CoA acyltransferase 2: ACAA2; acetyl-CoA acyltransferase: HADHB.
Step 26: 3-Oxopalmitoyl-CoA <=> (S)-3-Hydroxyhexadecanoyl-CoA. (S)-3-Hydroxyhexadecanoyl-CoA + NAD+ <=> 3-Oxopalmitoyl-CoA + NADH + H+ (R04737, EC 1.1.1.211, 1.1.1.35). Catalysed by 3-hydroxyacyl-CoA dehydrogenase: HADH; enoyl-CoA hydratase / long-chain 3-hydroxyacyl-CoA dehydrogenase: HADHA, 105709061.
Step 27: (S)-3-Hydroxyhexadecanoyl-CoA <=> trans-Hexadec-2-enoyl-CoA. (S)-3-Hydroxyhexadecanoyl-CoA <=> trans-Hexadec-2-enoyl-CoA + H2O (R04738, EC 4.2.1.17). Catalysed by enoyl-CoA hydratase: ECHS1; enoyl-CoA hydratase / long-chain 3-hydroxyacyl-CoA dehydrogenase: HADHA, 105709061.
Step 28: trans-Hexadec-2-enoyl-CoA => Palmitoyl-CoA. Palmitoyl-CoA + NADP+ <=> trans-Hexadec-2-enoyl-CoA + NADPH + H+ (R01278, EC 1.3.1.38). Catalysed by mitochondrial enoyl-[acyl-carrier protein] reductase / trans-2-enoyl-CoA reductase: MECR.

Further reactions
- Palmitoyl-CoA => Hexadecanoic acid. Palmitoyl-CoA + H2O <=> CoA + Hexadecanoic acid (R01274, EC 3.1.2.2, 3.1.2.22). Catalysed by acyl-coenzyme A thioesterase 1/2/4: ACOT4 (105707298); palmitoyl-protein thioesterase: PPT2 (105706384), PPT1 (105707978); acyl-coenzyme A thioesterase 7: ACOT7 (105731798).
- Malonyl-CoA + Very-long-chain acyl-CoA => Very-long-chain 3-oxoacyl-CoA. Very-long-chain acyl-CoA + Malonyl-CoA <=> Very-long-chain 3-oxoacyl-CoA + CO2 + CoA (R10825, EC 2.3.1.199). Catalysed by elongation of very long chain fatty acids protein 6: ELOVL6 (105706304); elongation of very long chain fatty acids protein 2: ELOVL2 (105708738); elongation of very long chain fatty acids protein 5: ELOVL5 (105709598); elongation of very long chain fatty acids protein 1: ELOVL1 (105705083); elongation of very long chain fatty acids protein 3: ELOVL3 (105708140); elongation of very long chain fatty acids protein 4: ELOVL4 (105730554); elongation of very long chain fatty acids protein 7: ELOVL7 (105720638).
- Very-long-chain 3-oxoacyl-CoA => Very-long-chain (3R)-3-hydroxyacyl-CoA. Very-long-chain (3R)-3-hydroxyacyl-CoA + NADP+ <=> Very-long-chain 3-oxoacyl-CoA + NADPH + H+ (R10826, EC 1.1.1.330). Catalysed by 17beta-estradiol 17-dehydrogenase / very-long-chain 3-oxoacyl-CoA reductase: HSD17B12 (105717300).
- Very-long-chain (3R)-3-hydroxyacyl-CoA => Very-long-chain trans-2,3-dehydroacyl-CoA. Very-long-chain (3R)-3-hydroxyacyl-CoA <=> Very-long-chain trans-2,3-dehydroacyl-CoA + H2O (R10827, EC 4.2.1.134). Catalysed by very-long-chain (3R)-3-hydroxyacyl-CoA dehydratase: HACD4 (105715579), HACD3 (105718711), HACD1 (105726139), HACD2 (105733671).
- Very-long-chain trans-2,3-dehydroacyl-CoA => Long-chain acyl-CoA. Very-long-chain acyl-CoA + NADP+ <=> Very-long-chain trans-2,3-dehydroacyl-CoA + NADPH + H+ (R10828, EC 1.3.1.93). Catalysed by very-long-chain enoyl-CoA reductase: TECR (105720978).
- Long-chain acyl-CoA => Long-chain fatty acid. Long-chain acyl-CoA + H2O <=> Long-chain fatty acid + CoA (R09450, EC 3.1.2.2). Catalysed by acyl-coenzyme A thioesterase 1/2/4: ACOT4; acyl-coenzyme A thioesterase THEM4: THEM4 (105724269); acyl-coenzyme A thioesterase 7: ACOT7; acyl-coenzyme A thioesterase THEM5: THEM5 (105724268); acyl-coenzyme A thioesterase MBLAC2: MBLAC2 (105734688).

Modules complete in this genome
- Fatty acid elongation in endoplasmic reticulum (M00415)
- Fatty acid elongation in mitochondria (M00085)
